Molybdopterin biosynthesis in Stutzerimonas stutzeri A1501

Genome GCF_000013785.1 (Gammaproteobacteria); 11 of 12 orthologous groups present.

- ModA, ABC-type molybdate transport system, periplasmic component (COG0725): PST_RS06865 (WP_011912524.1, 250 aa)
- ModB, ABC-type molybdate transport system, permease component (COG4149): PST_RS06860 (WP_011912523.1, 226 aa)
- ModC, ABC-type molybdate transport system, ATPase component (COG4148): PST_RS06855 (WP_011912522.1, 365 aa)
- MoaA, GTP 3',8-cyclase MoaA (COG2896; EC 4.1.99.22): PST_RS04610 (WP_011912091.1, 329 aa), PST_RS09395 (WP_011913005.1, 331 aa)
  GTP + AH2 + S-adenosyl-L-methionine = (8S)-3',8-cyclo-7,8-dihydroguanosine 5'-triphosphate + 5'-deoxyadenosine + L-methionine + A + H(+)
- MoaC, Molybdenum cofactor biosynthesis enzyme MoaC (COG0315; EC 4.6.1.17): PST_RS05970 (WP_011912355.1, 156 aa)
  (8S)-3',8-cyclo-7,8-dihydroguanosine 5'-triphosphate = cyclic pyranopterin phosphate + diphosphate
- MoaE, Molybdopterin synthase catalytic subunit MoaE (COG0314; EC 2.8.1.12): PST_RS05980 (WP_011912357.1, 152 aa)
  2 [molybdopterin-synthase sulfur-carrier protein]-C-terminal-Gly-aminoethanethioate + cyclic pyranopterin phosphate + H2O = molybdopterin + 2 [molybdopterin-synthase sulfur-carrier protein]-C-terminal Gly-Gly + 2 H(+)
- MoaD, Molybdopterin synthase sulfur carrier subunit MoaD (COG1977; EC 2.8.1.12): PST_RS05975 (WP_011912356.1, 82 aa)
  2 [molybdopterin-synthase sulfur-carrier protein]-C-terminal-Gly-aminoethanethioate + cyclic pyranopterin phosphate + H2O = molybdopterin + 2 [molybdopterin-synthase sulfur-carrier protein]-C-terminal Gly-Gly + 2 H(+)
- MobA, Molybdopterin-guanine dinucleotide biosynthesis protein A (COG0746; EC 2.7.7.77): PST_RS11955 (WP_011913492.1, 202 aa)
  Mo-molybdopterin + GTP + H(+) = Mo-molybdopterin guanine dinucleotide + diphosphate
- ThiF, Molybdopterin biosynthesis adenylyltransferase (COG0476; EC 2.7.7.80): PST_RS15945 (WP_011914263.1, 251 aa)
  [molybdopterin-synthase sulfur-carrier protein]-C-terminal Gly-Gly + ATP + H(+) = [molybdopterin-synthase sulfur-carrier protein]-C-terminal Gly-Gly-AMP + diphosphate
- MoeA, Molybdopterin Mo-transferase (COG0303; EC 2.10.1.1): PST_RS04620 (WP_011912093.1, 410 aa)
  adenylyl-molybdopterin + molybdate = Mo-molybdopterin + AMP + H(+)
- MoaB, Molybdopterin adenylyltransferase MoaB/MogA (COG0521; EC 2.7.7.75): PST_RS04615 (WP_011912092.1, 181 aa)
  molybdopterin + ATP + H(+) = adenylyl-molybdopterin + diphosphate
Not found in this genome: MobB (COG1763)
